Pathway: Exopolysaccharide biosynthesis - Clostridium perfringens ATCC 13124
KEGG pathway cpf00543
Organism: Clostridium perfringens ATCC 13124 (Prokaryotes > Bacteria > Clostridia > Clostridium)
The steps and any description are KEGG's general ones. This genome's genes are matched to them by orthology.
Class: Metabolism > Glycan biosynthesis and metabolism

Genes:
- CPF_1766: putative alginate biosynthesis protein AlgI [K19294]
- cysE (CPF_1528): serine O-acetyltransferase [K00640; EC 2.3.1.30]
